MapMan bin: Cell wall organisation > pectin > homogalacturonan
Species: Chenopodium quinoa
Database: MapMan bin assignment (MapMan store resource 546)
Identifier: 21.3.1
Parent bin: Cell wall organisation > pectin
Child terms with annotated genes: Cell wall organisation > pectin > homogalacturonan > biosynthesis (8); Cell wall organisation > pectin > homogalacturonan > modification and degradation (103)

Cell wall organisation > pectin > homogalacturonan > biosynthesis (8):
- aur62004041-ra
- aur62004270-ra
- aur62004301-ra
- aur62007551-ra
- aur62022750-ra
- aur62027050-ra
- aur62030893-ra
- aur62033387-ra

Cell wall organisation > pectin > homogalacturonan > modification and degradation (103):
aur62017916-ra aur62019396-ra aur62018110-ra aur62001073-ra aur62006096-ra aur62027531-ra aur62028331-ra aur62018789-ra aur62029082-ra aur62041364-ra aur62013682-ra aur62026837-ra aur62002189-ra aur62015246-ra aur62000027-ra aur62025614-ra aur62028332-ra aur62029610-ra aur62002073-ra aur62014476-ra aur62028186-ra aur62021394-ra aur62035937-ra aur62025330-ra aur62028333-ra
aur62015244-ra aur62015521-ra aur62007652-ra aur62006737-ra aur62025309-ra aur62043373-ra aur62032605-ra aur62000736-ra aur62036426-ra aur62020536-ra aur62013680-ra aur62003605-ra aur62002556-ra aur62011695-ra aur62014475-ra aur62025289-ra aur62000382-ra aur62028188-ra aur62010881-ra aur62000735-ra aur62040563-ra aur62016752-ra aur62016212-ra aur62034523-ra aur62029976-ra
aur62037620-ra aur62008691-ra aur62005229-ra aur62004182-ra aur62043821-ra aur62013658-ra aur62039276-ra aur62011305-ra aur62004187-ra aur62002185-ra aur62025553-ra aur62037216-ra aur62001403-ra aur62004180-ra aur62012761-ra aur62034524-ra aur62035096-ra aur62007212-ra aur62019198-ra aur62011697-ra aur62015522-ra aur62018044-ra aur62025554-ra aur62016952-ra aur62028314-ra
aur62030230-ra aur62041471-ra aur62015526-ra aur62035938-ra aur62041500-ra aur62039920-ra aur62018042-ra aur62024556-ra aur62021896-ra aur62007460-ra aur62002190-ra aur62008690-ra aur62028190-ra aur62026970-ra aur62036420-ra aur62005230-ra aur62039539-ra aur62034826-ra aur62017068-ra aur62015667-ra aur62043502-ra aur62044219-ra aur62040647-ra aur62025329-ra aur62024554-ra
aur62042415-ra aur62034444-ra aur62039919-ra
